# SNARE interactions in vesicular transport - Cucumis sativus (cucumber)
KEGG pathway csv04130
Organism: Cucumis sativus (cucumber) (Eukaryotes > Plants > Eudicots > Cucumber family)
The steps and any description are KEGG's general ones. This genome's genes are matched to them by orthology.
Class: Genetic Information Processing > Folding, sorting and degradation

Interactions and regulation (reference wiring, genes placed by orthology):
- Key: -> activation, -| inhibition, => induced expression, =| repressed expression, --- binding, -+- dissociation, ..> indirect effect, -/- lost interaction, ... state change.
- 101213209 [YKT6] -> the complex of 101213977 [VTI1]/101217145 [VTI1]/101222163 [VTI1] + 101208669 [SYP5]/101223140 [SYP5]
- 101207709 [SFT1] -> the complex of 101213209 [YKT6] + 101207624 [GOSR1]/101221937 [GOSR1] + 101203633 [STX5]/101213786 [STX5]
- 101210391 [BET1]/101218891 [BET1] -> the complex of 101208227 [SEC22]/101213515 [SEC22] + 101220150 [GOSR2] + 101203633 [STX5]/101213786 [STX5]
- 101208227 [SEC22]/101213515 [SEC22] -> the complex of 101212139 [SEC20] + 101209335 [USE1] + 101207161 [STX18]

Genes:
- 101203075: syntaxin-132 [K08486]
- 101207292: syntaxin-132 [K08486]
- 101208931: syntaxin-121 [K08486]
- 101213199: syntaxin-121 [K08486]
- 101213443: syntaxin-121 [K08486]
- 101214355: syntaxin-132 [K08486]
- 101217140: syntaxin-124 [K08486]
- 101217836: syntaxin-112 [K08486]
- 101220775: syntaxin-related protein KNOLLE [K08486]
- 101204192: syntaxin-42 isoform X1 [K08489]
- 101207998: syntaxin-41 [K08489]
- 101203633: syntaxin-32 [K08490]
- 101213786: syntaxin-31 [K08490]
- 101207161: syntaxin-81 isoform X1 [K08492]
- 101213977: vesicle transport v-SNARE 13 [K08493]
- 101217145: vesicle transport v-SNARE 12 [K08493]
- 101222163: vesicle transport v-SNARE 11 [K08493]
- 101207624: Golgi SNAP receptor complex member 1-1 [K08495]
- 101221937: Golgi SNAP receptor complex member 1-2 [K08495]
- 101220150: membrin-11 [K08496]
- 101212139: uncharacterized protein LOC101212139 [K08497]
- 101212527: syntaxin-61 [K08500]
- 101208669: syntaxin-51 [K08503]
- 101223140: syntaxin-52 [K08503]
- 101210391: bet1-like SNARE 1-2 [K08504]
- 101218891: bet1-like SNARE 1-1 [K08504]
- 101207709: bet1-like protein At1g29060 [K08505]
- 101211289: syntaxin-71 isoform X1 [K08506]
- 101215905: syntaxin-71 [K08506]
- 101219819: syntaxin-71 [K08506]
- 101209335: uncharacterized protein LOC101209335 [K08507]
- 101208350: vesicle-associated membrane protein 713 [K08515]
- 101209115: vesicle-associated membrane protein 727 [K08515]
- 101209406: vesicle-associated membrane protein 722 [K08515]
- 101209595: vesicle-associated membrane protein 711 [K08515]
- 101212780: vesicle-associated membrane protein 722 [K08515]
- 101216615: putative vesicle-associated membrane protein 726 [K08515]
- 101217038: vesicle-associated membrane protein 724 [K08515]
- 101218607: vesicle-associated membrane protein 714 [K08515]
- 101221779: vesicle-associated membrane protein 722 [K08515]
- 101213209: VAMP-like protein YKT61 [K08516]
- 101208227: 25.3 kDa vesicle transport protein [K08517]
- 101213515: 25.3 kDa vesicle transport protein isoform X1 [K08517]
